MapMan bin: Cellular respiration > oxidative phosphorylation > alternative NAD(P)H dehydrogenase activities > type-II NAD(P)H dehydrogenase activities > NAD(P)H dehydrogenase (NDB)
Species: Lotus japonicus
Database: MapMan bin assignment (MapMan store resource 543)
Identifier: 2.4.2.1.2
Parent bin: Cellular respiration > oxidative phosphorylation > alternative NAD(P)H dehydrogenase activities > type-II NAD(P)H dehydrogenase activities

Genes assigned to this bin (3):
- lotjagi3g1v0459400
- lotjagi4g1v0048700
- lotjagi6g1v0339200
